# Solute transport > channels

Organism: Arabidopsis thaliana
Source: MapMan bin assignment (Mercator4 X4, Ensembl Plants 39)

Solute transport > channels > MIP family (26):
- NIP4;2 (NOD26-like intrinsic protein 4;2)
- PIP1;5 (plasma membrane intrinsic protein 1;5)
- PIP1A (plasma membrane intrinsic protein 1A)
- NIP4;1 (NOD26-like intrinsic protein 4;1)
- PIP2;4 (plasma membrane intrinsic protein 2;4)
- TIP2;3 (tonoplast intrinsic protein 2;3)
- TIP3;1 (Aquaporin-like superfamily protein)
- SIP2;1 (small and basic intrinsic protein 2;1)
- PIP3 (plasma membrane intrinsic protein 3)
- PIP2;5 (plasma membrane intrinsic protein 2;5)
- NIP3;1 (NOD26-like intrinsic protein 3;1)
- TIP2 (tonoplast intrinsic protein 2)
- PIP2;8 (plasma membrane intrinsic protein 2;8)
- SIP1;2 (Aquaporin-like superfamily protein)
- NLM1 (NOD26-like major intrinsic protein 1)
- PIP1C (plasma membrane intrinsic protein 1C)
- RD28 (Aquaporin-like superfamily protein)
- SIP1A (small and basic intrinsic protein 1A)
- PIP2E (plasma membrane intrinsic protein 2E)
- NIP1;2 (NOD26-like intrinsic protein 1;2)
- PIP2A (plasma membrane intrinsic protein 2A)
- NIP2;1 (NOD26-like intrinsic protein 2;1)
- NIP7;1 (NOD26-like intrinsic protein 7;1)
- PIP2B (plasma membrane intrinsic protein 2)
- PIP1;4 (plasma membrane intrinsic protein 1;4)
- PIP1B (plasma membrane intrinsic protein 1B)

Solute transport > channels > VIC superfamily (32):
- AT5G02940 (ion channel POLLUX-like protein, putative (DUF1012))
- AT5G43745 (ion channel POLLUX-like protein, putative (DUF1012))
- AT5G49960 (ion channel protein)
- CNBT1 (cyclic nucleotide-binding transporter 1)
- CNGC10 (cyclic nucleotide gated channel 10)
- CNGC11 (cyclic nucleotide-gated channels)
- CNGC12 (cyclic nucleotide-gated channel 12)
- CNGC13 (cyclic nucleotide-gated channel 13)
- CNGC14 (cyclic nucleotide-gated channel 14)
- CNGC15 (cyclic nucleotide-gated channel 15)
- CNGC19 (cyclic nucleotide gated channel 19)
- CNGC3 (cyclic nucleotide gated channel 3)
- CNGC4 (cyclic nucleotide-gated cation channel 4)
- CNGC5 (cyclic nucleotide gated channel 5)
- CNGC6 (cyclic nucleotide-gated channel 6)
- CNGC7 (cyclic nucleotide gated channel 7)
- CNGC8 (cyclic nucleotide gated channel 8)
- CNGC9 (cyclic nucleotide gated channel 9)
- DND1 (Cyclic nucleotide-regulated ion channel family protein)
- GORK (gated outwardly-rectifying K+ channel)
- KAT2 (potassium channel KAT1-like protein)
- KAT3 (potassium channel protein)
- KCO1 (Outward rectifying potassium channel protein)
- KCO2 (Ca2+ activated outward rectifying K+ channel 2)
- KCO3 (Ca2+ activated outward rectifying K+ channel 3)
- KCO5 (Ca2+ activated outward rectifying K+ channel 5)
- KCO6 (Ca2+ activated outward rectifying K+ channel 6)
- KT1
- KT5 (K+ transporter 5)
- SKOR (STELAR K+ outward rectifier)
- TPC1 (two-pore channel 1)
- TPK4 (Outward rectifying potassium channel protein)

Solute transport > channels > CorA family (13):
MGT2 MGT4 AT1G29830 MGT1 MGT5 MGT10 MGT3 AT1G29820 MGT7 AT5G09720 AT2G42950 AT2G04305 MGT9

Solute transport > channels > AMT family (4):
AMT1;3, AMT1;5, AMT2, AMT1;4

Solute transport > channels > MSL mechanosensitive ion channel (10):
- AT2G17000 (Mechanosensitive ion channel family protein)
- AT2G17010 (Mechanosensitive ion channel family protein)
- AT4G00290 (Mechanosensitive ion channel protein)
- MSL10 (mechanosensitive channel of small conductance-like 10)
- MSL2 (MSCS-like 2)
- MSL3 (MSCS-like 3)
- MSL4 (mechanosensitive channel of small conductance-like 4)
- MSL5 (mechanosensitive channel of small conductance-like 5)
- MSL6 (mechanosensitive channel of small conductance-like 6)
- MSL9 (mechanosensitive channel of small conductance-like 9)

Solute transport > channels > MCA mechanosensitive cation channel (2):
- MCA1 (PLAC8 family protein)
- MCA2 (PLAC8 family protein)

Solute transport > channels > OSCA calcium-permeable channel (13):
- AT1G10090 (Early-responsive to dehydration stress protein (ERD4))
- AT1G11960 (ERD (early-responsive to dehydration stress) family protein)
- AT1G62320 (ERD (early-responsive to dehydration stress) family protein)
- AT1G69450 (Early-responsive to dehydration stress protein (ERD4))
- AT3G21620 (ERD (early-responsive to dehydration stress) family protein)
- AT3G54510 (Early-responsive to dehydration stress protein (ERD4))
- AT4G02900 (ERD (early-responsive to dehydration stress) family protein)
- AT4G04340 (ERD (early-responsive to dehydration stress) family protein)
- AT4G15430 (ERD (early-responsive to dehydration stress) family protein)
- AT4G22120 (ERD (early-responsive to dehydration stress) family protein)
- ERD4 (Early-responsive to dehydration stress protein (ERD4))
- HYP1 (hypothetical protein 1)
- RXW8 (GDSL-like lipase/acylhydrolase superfamily protein)

Solute transport > channels > VCCN chloride anion channel (2):
- AT3G61320 (Bestrophin-like protein)
- AT2G45870 (Bestrophin-like protein)

Solute transport > channels > GLR ligand-gated cation channel (20):
- GLR2.7 (glutamate receptor 2.7)
- GLR2.8 (glutamate receptor 2.8)
- GLR1.1 (glutamate receptor 1.1)
- GLR1.4 (glutamate receptor 1.4)
- GLR2.9 (glutamate receptor 2.9)
- GLR2.1 (glutamate receptor 2.1)
- GLR2 (glutamate receptor 2)
- GLR3.5 (glutamate receptor 3.5)
- GLUR2 (glutamate receptor 2)
- GLR1.3 (glutamate receptor 1.3)
- GLR2.2 (glutamate receptor 2.2)
- GLR2.5 (glutamate receptor 2.5)
- GLR5 (glutamate receptor 5)
- GLR3.4 (glutamate receptor 3.4)
- GLR2.3 (glutamate receptor 2.3)
- GLR2.6 (glutamate receptor 2.6)
- GLR2.4 (glutamate receptor 2.4)
- GLR3.3 (glutamate receptor 3.3)
- ATGLR1.2 (Glutamate receptor family protein)
- GLR3.6 (glutamate receptor 3.6)

Solute transport > channels > SLAC anion channel (4):
SLAH2, SLAH3, SLAH4, SLAH1

Solute transport > channels > QUAC/ALMT anion channel (13):
- AT4G17585 (aluminum activated malate transporter family protein)
- AT1G68600 (aluminum activated malate transporter family protein)
- AT1G25480 (aluminum activated malate transporter family protein)
- AT5G46610 (aluminum activated malate transporter family protein)
- ALMT12 (aluminum-activated, malate transporter 12)
- ALMT9 (aluminum-activated malate transporter 9)
- AT1G18420 (aluminum activated malate transporter family protein)
- ALMT6 (aluminum activated malate transporter family protein)
- AT5G46600 (aluminum activated malate transporter family protein)
- ALMT1 (aluminum-activated malate transporter 1)
- AT2G27240 (aluminum activated malate transporter family protein)
- AT3G11680 (aluminum activated malate transporter family protein)
- AT4G00910 (aluminum activated malate transporter family protein)

Solute transport > channels > COPT copper cation channel (6):
- COPT1 (copper transporter 1)
- COPT4 (copper transporter 4)
- COPT3 (copper transporter 3)
- COPT6 (Ctr copper transporter family)
- COPT5 (copper transporter 5)
- COPT2 (copper transporter 2)

Solute transport > channels > MMgT-type magnesium cation transporter (1):
AT5G03345

Solute transport > channels > Ca-ClC-type calcium-dependent anion channel (1):
AT1G73020

Solute transport > channels > MCU calcium uniporter complex (7):
AT1G09575, AT1G57610, AT2G23790, AT4G32060, AT4G36820, AT5G42610, AT5G66650

Solute transport > channels > FEX fluoride anion export channel (1):
AT2G41705

Identifier: 24.3
Parent bin: Solute transport
Child terms with annotated genes: Solute transport > channels > MIP family (26); Solute transport > channels > VIC superfamily (32); Solute transport > channels > CorA family (13); Solute transport > channels > AMT family (4); Solute transport > channels > MSL mechanosensitive ion channel (10); Solute transport > channels > MCA mechanosensitive cation channel (2); Solute transport > channels > OSCA calcium-permeable channel (13); Solute transport > channels > VCCN chloride anion channel (2); Solute transport > channels > GLR ligand-gated cation channel (20); Solute transport > channels > SLAC anion channel (4); Solute transport > channels > QUAC/ALMT anion channel (13); Solute transport > channels > COPT copper cation channel (6); Solute transport > channels > MMgT-type magnesium cation transporter (1); Solute transport > channels > Ca-ClC-type calcium-dependent anion channel (1); Solute transport > channels > MCU calcium uniporter complex (7); Solute transport > channels > FEX fluoride anion export channel (1)
